2-deoxy-D-ribose 1-phosphate degradation in Flintibacter faecis

Class: Carbohydrate degradation. Proteins placed by automatic annotation (unreviewed entries).

Sub-pathway: D-glyceraldehyde 3-phosphate and acetaldehyde from 2-deoxy-alpha-D-ribose 1-phosphate
Step 2 of 2: deoxyribose-phosphate aldolase (EC 4.1.2.4). Genes: deoC (H8S55_04190, A0A8J6J2P8)
  2-deoxy-D-ribose 5-phosphate = D-glyceraldehyde 3-phosphate + acetaldehyde [RHEA:12821]
